A KEGG organism pathway
Organism: Chitinibacter bivalviorum (Prokaryotes > Bacteria > Betaproteobacteria > Chitinibacter)
Projected from a reference pathway through KEGG orthologs, so not all of it need apply to this organism.

[Reaction sequence 1]
1) Phosphoenolpyruvate + D-Erythrose 4-phosphate => 2-Dehydro-3-deoxy-D-arabino-heptonate 7-phosphate. Phosphoenolpyruvate + D-Erythrose 4-phosphate + H2O <=> 2-Dehydro-3-deoxy-D-arabino-heptonate 7-phosphate + Orthophosphate (R01826, EC 2.5.1.54). Catalysed by 3-deoxy-7-phosphoheptulonate synthase: aroG (HQ393_13070); 3-deoxy-7-phosphoheptulonate synthase: aroF (HQ393_05245).
2) 2-Dehydro-3-deoxy-D-arabino-heptonate 7-phosphate => 3-Dehydroquinate. 2-Dehydro-3-deoxy-D-arabino-heptonate 7-phosphate <=> 3-Dehydroquinate + Orthophosphate (R03083, EC 4.2.3.4). Catalysed by 3-dehydroquinate synthase: aroB (HQ393_16535).
3) 3-Dehydroquinate <=> 3-Dehydroshikimate. 3-Dehydroquinate <=> 3-Dehydroshikimate + H2O (R03084, EC 4.2.1.10). Catalysed by 3-dehydroquinate dehydratase II: aroQ (HQ393_01880).
4) 3-Dehydroshikimate <=> Shikimate. Shikimate + NADP+ <=> 3-Dehydroshikimate + NADPH + H+ (R02413, EC 1.1.1.25). Catalysed by shikimate dehydrogenase: aroE (HQ393_01795).
5) Shikimate => Shikimate 3-phosphate. ATP + Shikimate <=> ADP + Shikimate 3-phosphate (R02412, EC 2.7.1.71). Catalysed by shikimate kinase: HQ393_16530.
6) Shikimate 3-phosphate <=> 5-O-(1-Carboxyvinyl)-3-phosphoshikimate. Phosphoenolpyruvate + Shikimate 3-phosphate <=> Orthophosphate + 5-O-(1-Carboxyvinyl)-3-phosphoshikimate (R03460, EC 2.5.1.19). Catalysed by 3-phosphoshikimate 1-carboxyvinyltransferase: aroA (HQ393_09665).
7) 5-O-(1-Carboxyvinyl)-3-phosphoshikimate => Chorismate. 5-O-(1-Carboxyvinyl)-3-phosphoshikimate <=> Chorismate + Orthophosphate (R01714, EC 4.2.3.5). Catalysed by chorismate synthase: aroC (HQ393_00370).

[Reaction sequence 2]
1) Chorismate => Anthranilate. Chorismate + Ammonia <=> Anthranilate + Pyruvate + H2O (R00985, EC 4.1.3.27). Catalysed by anthranilate synthase component I: HQ393_06440; anthranilate synthase component II: HQ393_02240, HQ393_06445. Alternatively: Chorismate + L-Glutamine <=> Anthranilate + Pyruvate + L-Glutamate (R00986, EC 4.1.3.27). Catalysed by anthranilate synthase component I: HQ393_06440; anthranilate synthase component II: HQ393_02240, HQ393_06445.
2) Anthranilate <=> N-(5-Phospho-D-ribosyl)anthranilate. N-(5-Phospho-D-ribosyl)anthranilate + Diphosphate <=> Anthranilate + 5-Phospho-alpha-D-ribose 1-diphosphate (R01073, EC 2.4.2.18). Catalysed by anthranilate phosphoribosyltransferase: trpD (HQ393_06450).
3) N-(5-Phospho-D-ribosyl)anthranilate <=> 1-(2-Carboxyphenylamino)-1-deoxy-D-ribulose 5-phosphate (R03509, EC 5.3.1.24). Catalysed by phosphoribosylanthranilate isomerase: HQ393_05305.
4) 1-(2-Carboxyphenylamino)-1-deoxy-D-ribulose 5-phosphate <=> Indoleglycerol phosphate. 1-(2-Carboxyphenylamino)-1-deoxy-D-ribulose 5-phosphate <=> Indoleglycerol phosphate + CO2 + H2O (R03508, EC 4.1.1.48). Catalysed by indole-3-glycerol phosphate synthase: trpC (HQ393_06460).
5) Indoleglycerol phosphate <=> L-Tryptophan. L-Serine + Indoleglycerol phosphate <=> L-Tryptophan + D-Glyceraldehyde 3-phosphate + H2O (R02722, EC 4.2.1.20). Catalysed by tryptophan synthase alpha chain: HQ393_05295; tryptophan synthase beta chain: trpB (HQ393_05300).

[Reaction sequence 3]
1) Chorismate <=> Prephenate (R01715, EC 5.4.99.5). Catalysed by chorismate mutase: HQ393_15295; chorismate mutase / prephenate dehydratase: pheA (HQ393_07725).
2) Prephenate => Phenylpyruvate. Prephenate <=> Phenylpyruvate + H2O + CO2 (R01373, EC 4.2.1.51). Catalysed by chorismate mutase / prephenate dehydratase: pheA.
3) Phenylpyruvate <=> L-Phenylalanine. L-Phenylalanine + 2-Oxoglutarate <=> Phenylpyruvate + L-Glutamate (R00694, EC 2.6.1.57, 2.6.1.9). Catalysed by histidinol-phosphate aminotransferase: HQ393_07710, HQ393_09570; aromatic-amino-acid transaminase: HQ393_16440.

[Reaction sequence 4]
1) Chorismate <=> Prephenate. Reaction R01715 (HQ393_15295, pheA), as in step 1 of reaction sequence 3.
2) Prephenate <=> 3-(4-Hydroxyphenyl)pyruvate. Prephenate + NAD+ <=> 3-(4-Hydroxyphenyl)pyruvate + CO2 + NADH + H+ (R01728, EC 1.3.1.12). Catalysed by prephenate dehydrogenase: HQ393_05235.
3) 3-(4-Hydroxyphenyl)pyruvate <=> L-Tyrosine. L-Tyrosine + 2-Oxoglutarate <=> 3-(4-Hydroxyphenyl)pyruvate + L-Glutamate (R00734, EC 2.6.1.57, 2.6.1.9). Catalysed by histidinol-phosphate aminotransferase: HQ393_07710, HQ393_09570; aromatic-amino-acid transaminase: HQ393_16440.

[Further reactions]
  Prephenate => L-Arogenate. Oxaloacetate + L-Arogenate <=> L-Aspartate + Prephenate (R01731, EC 2.6.1.57). Catalysed by aromatic-amino-acid transaminase: HQ393_16440.
  L-Arogenate => L-Phenylalanine. L-Arogenate <=> L-Phenylalanine + H2O + CO2 (R00691, EC 4.2.1.51). Catalysed by chorismate mutase / prephenate dehydratase: pheA.
  Indoleglycerol phosphate <=> Indole. Indoleglycerol phosphate <=> Indole + D-Glyceraldehyde 3-phosphate (R02340, EC 4.2.1.20). Catalysed by tryptophan synthase alpha chain: HQ393_05295; tryptophan synthase beta chain: trpB.
  Indole => L-Tryptophan. L-Serine + Indole <=> L-Tryptophan + H2O (R00674, EC 4.2.1.20). Catalysed by tryptophan synthase alpha chain: HQ393_05295; tryptophan synthase beta chain: trpB.

The pathway described above: Phenylalanine, tyrosine and tryptophan biosynthesis - Chitinibacter bivalviorum
KEGG pathway chiz00400
Class: Metabolism > Amino acid metabolism

[Modules complete in this genome]
  Shikimate pathway, phosphoenolpyruvate + erythrose-4P => chorismate (M00022)
  Tryptophan biosynthesis, chorismate => tryptophan (M00023)
  Phenylalanine biosynthesis, chorismate => phenylpyruvate => phenylalanine (M00024)
  Tyrosine biosynthesis, chorismate => HPP => tyrosine (M00025)
